# Galactose metabolism - Vreelandella sulfidaeris
KEGG pathway hsr00052
Organism: Vreelandella sulfidaeris (Prokaryotes > Bacteria > other Gammaproteobacteria > Vreelandella)
Genes are placed on KEGG's reference pathway by orthology. The organism may not use every step.
Class: Metabolism > Carbohydrate metabolism

Galactonate degradation, De Ley-Doudoroff pathway, galactonate => glycerate-3P (module M00552, complete in this genome):
1) D-Galactonate => 2-Dehydro-3-deoxy-D-galactonate. D-Galactonate <=> 2-Dehydro-3-deoxy-D-galactonate + H2O (R03033, EC 4.2.1.6). Catalysed by galactonate dehydratase: HSBAA_39410.
2) 2-Dehydro-3-deoxy-D-galactonate => 2-Dehydro-3-deoxy-6-phospho-D-galactonate. ATP + 2-Dehydro-3-deoxy-D-galactonate <=> ADP + 2-Dehydro-3-deoxy-6-phospho-D-galactonate (R03387, EC 2.7.1.58). Catalysed by 2-dehydro-3-deoxygalactonokinase: HSBAA_39420.
3) 2-Dehydro-3-deoxy-6-phospho-D-galactonate => D-Glyceraldehyde 3-phosphate. 2-Dehydro-3-deoxy-6-phospho-D-galactonate <=> Pyruvate + D-Glyceraldehyde 3-phosphate (R01064, EC 4.1.2.21). Catalysed by 2-dehydro-3-deoxyphosphogalactonate aldolase: HSBAA_39430.
4) D-Glyceraldehyde 3-phosphate => 3-Phospho-D-glyceroyl phosphate. D-Glyceraldehyde 3-phosphate + Orthophosphate + NAD+ <=> 3-Phospho-D-glyceroyl phosphate + NADH + H+ (R01061, EC 1.2.1.12). Catalysed by glyceraldehyde 3-phosphate dehydrogenase (phosphorylating): HSBAA_37680, gap (HSBAA_39690).
5) 3-Phospho-D-glyceroyl phosphate => 3-Phospho-D-glycerate. ATP + 3-Phospho-D-glycerate <=> ADP + 3-Phospho-D-glyceroyl phosphate (R01512, EC 2.7.2.3). Catalysed by phosphoglycerate kinase: HSBAA_00910.

Galactose degradation, Leloir pathway, galactose => alpha-D-glucose-1P (module M00632, partly present):
1) D-Galactose <=> alpha-D-Galactose (R10619, EC 5.1.3.3). Catalysed by aldose 1-epimerase: galM (HSBAA_56970).
2) alpha-D-Galactose => alpha-D-Galactose 1-phosphate. Reaction R01092. No gene is listed for this step.
3) alpha-D-Galactose 1-phosphate + UDP-glucose <=> UDP-alpha-D-galactose + D-Glucose 1-phosphate. Reaction R00955. No gene is listed for this step.
4) UDP-alpha-D-galactose <=> UDP-glucose. UDP-glucose <=> UDP-alpha-D-galactose (R00291, EC 5.1.3.2). Catalysed by UDP-glucose 4-epimerase: galE-1 (HSBAA_19330).

Further reactions:
D-Tagatose 6-phosphate <=> D-Tagatose 1,6-bisphosphate. D-Tagatose 6-phosphate + ATP <=> D-Tagatose 1,6-bisphosphate + ADP (R03236, EC 2.7.1.11). Catalysed by ATP-dependent phosphofructokinase / diphosphate-dependent phosphofructokinase: HSBAA_28250.
D-Galactose => D-Galactono-1,4-lactone. D-Galactose + NAD+ <=> D-Galactono-1,4-lactone + NADH + H+ (R01094, EC 1.1.1.48). Catalysed by D-galactose 1-dehydrogenase: HSBAA_57040.
D-Galactose => D-Galactono-1,4-lactone. D-Galactose + NADP+ <=> D-Galactono-1,4-lactone + NADPH + H+ (R01097, EC 1.1.1.48). Catalysed by D-galactose 1-dehydrogenase: HSBAA_57040.
D-Glucose 1-phosphate <=> alpha-D-Glucose 6-phosphate (R00959, EC 5.4.2.2). Catalysed by phosphomannomutase / phosphoglucomutase: HSBAA_06920.

Modules complete in this genome:
Galactonate degradation, De Ley-Doudoroff pathway, galactonate => glycerate-3P (M00552)
